A KEGG organism pathway
Organism: Mycolicibacterium gilvum PYR-GCK (Prokaryotes > Bacteria > Actinomycetota > Mycolicibacterium)
Derived from the reference map by orthology, which does not show that the pathway is active here.

Reaction sequence 1:
(1) beta-D-Glucose 6-phosphate => D-Glucono-1,5-lactone 6-phosphate. beta-D-Glucose 6-phosphate + NADP+ <=> D-Glucono-1,5-lactone 6-phosphate + NADPH + H+ (R02736, EC 1.1.1.363, 1.1.1.49). Catalysed by glucose-6-phosphate 1-dehydrogenase: Mflv_0266, Mflv_3694, Mflv_4263. Alternatively: beta-D-Glucose 6-phosphate + NAD+ <=> D-Glucono-1,5-lactone 6-phosphate + NADH + H+ (R10907, EC 1.1.1.363). Catalysed by glucose-6-phosphate 1-dehydrogenase: Mflv_0266, Mflv_3694, Mflv_4263.
(2) D-Glucono-1,5-lactone 6-phosphate => 6-Phospho-D-gluconate. D-Glucono-1,5-lactone 6-phosphate + H2O <=> 6-Phospho-D-gluconate (R02035, EC 3.1.1.31). Catalysed by 6-phosphogluconolactonase: Mflv_3696.
(3) 6-Phospho-D-gluconate => D-Ribulose 5-phosphate. 6-Phospho-D-gluconate + NADP+ <=> D-Ribulose 5-phosphate + CO2 + NADPH + H+ (R01528, EC 1.1.1.44). Catalysed by 6-phosphogluconate dehydrogenase: Mflv_0825, Mflv_3359. Alternatively: 6-Phospho-D-gluconate + NAD+ <=> D-Ribulose 5-phosphate + CO2 + NADH + H+ (R10221, EC 1.1.1.343). Catalysed by 6-phosphogluconate dehydrogenase: Mflv_0825, Mflv_3359.
(4) D-Ribulose 5-phosphate <=> D-Xylulose 5-phosphate (R01529, EC 5.1.3.1). Catalysed by ribulose-phosphate 3-epimerase: Mflv_3728.
(5) From the product of step 3: D-Ribulose 5-phosphate <=> D-Ribose 5-phosphate. D-Ribose 5-phosphate <=> D-Ribulose 5-phosphate (R01056, EC 5.3.1.6). Catalysed by ribose 5-phosphate isomerase B: Mflv_2581.
(6) D-Ribose 5-phosphate + D-Xylulose 5-phosphate <=> Sedoheptulose 7-phosphate + D-Glyceraldehyde 3-phosphate. Sedoheptulose 7-phosphate + D-Glyceraldehyde 3-phosphate <=> D-Ribose 5-phosphate + D-Xylulose 5-phosphate (R01641, EC 2.2.1.1). Catalysed by transketolase: Mflv_3692.
(7) Sedoheptulose 7-phosphate + D-Glyceraldehyde 3-phosphate <=> D-Erythrose 4-phosphate + D-Fructose 6-phosphate (R08575, EC 2.2.1.2). Catalysed by transaldolase: Mflv_3693.
(8) D-Erythrose 4-phosphate + D-Xylulose 5-phosphate <=> D-Fructose 6-phosphate + D-Glyceraldehyde 3-phosphate. D-Fructose 6-phosphate + D-Glyceraldehyde 3-phosphate <=> D-Erythrose 4-phosphate + D-Xylulose 5-phosphate (R01067, EC 2.2.1.1). Catalysed by transketolase: Mflv_3692.
(9) D-Fructose 6-phosphate <=> alpha-D-Glucose 6-phosphate. alpha-D-Glucose 6-phosphate <=> D-Fructose 6-phosphate (R13199, EC 5.3.1.9). Catalysed by glucose-6-phosphate isomerase: Mflv_1857.
(10) alpha-D-Glucose 6-phosphate <=> beta-D-Glucose 6-phosphate (R02739, EC 5.3.1.9). Catalysed by glucose-6-phosphate isomerase: Mflv_1857.

Reaction sequence 2 (genes listed for only part of it):
(1) D-Ribulose 5-phosphate + Formaldehyde <=> D-arabino-Hex-3-ulose 6-phosphate. Reaction R05338. No gene is listed for this step.
(2) D-arabino-Hex-3-ulose 6-phosphate <=> D-Fructose 6-phosphate. Reaction R05339. No gene is listed for this step.
(3) D-Fructose 6-phosphate => D-Fructose 1,6-bisphosphate. ATP + D-Fructose 6-phosphate <=> ADP + D-Fructose 1,6-bisphosphate (R00756, EC 2.7.1.11). Catalysed by 6-phosphofructokinase 2: Mflv_4987; ATP-dependent phosphofructokinase / diphosphate-dependent phosphofructokinase: Mflv_4245.
(4) D-Fructose 1,6-bisphosphate <=> D-Glyceraldehyde 3-phosphate. D-Fructose 1,6-bisphosphate <=> Glycerone phosphate + D-Glyceraldehyde 3-phosphate (R01068, EC 4.1.2.13). Catalysed by fructose-bisphosphate aldolase, class I: Mflv_3550; fructose-bisphosphate aldolase, class II: Mflv_0234.

Further reactions:
  D-Ribose 5-phosphate <=> 5-Phospho-alpha-D-ribose 1-diphosphate. ATP + D-Ribose 5-phosphate <=> AMP + 5-Phospho-alpha-D-ribose 1-diphosphate (R01049, EC 2.7.6.1). Catalysed by ribose-phosphate pyrophosphokinase: Mflv_1943.
  D-Xylulose 5-phosphate => D-Glyceraldehyde 3-phosphate. D-Xylulose 5-phosphate + Orthophosphate <=> Acetyl phosphate + D-Glyceraldehyde 3-phosphate + H2O (R01621, EC 4.1.2.9). Catalysed by xylulose-5-phosphate/fructose-6-phosphate phosphoketolase: Mflv_3341.
  D-Fructose 6-phosphate <=> D-Fructose 1,6-bisphosphate. Diphosphate + D-Fructose 6-phosphate <=> Orthophosphate + D-Fructose 1,6-bisphosphate (R00764, EC 2.7.1.90). Catalysed by ATP-dependent phosphofructokinase / diphosphate-dependent phosphofructokinase: Mflv_4245.
  D-Fructose 1,6-bisphosphate => D-Fructose 6-phosphate. D-Fructose 1,6-bisphosphate + H2O <=> D-Fructose 6-phosphate + Orthophosphate (R00762, EC 3.1.3.11). Catalysed by fructose-1,6-bisphosphatase II: Mflv_2066; fructose-bisphosphatase: Mflv_4679.
  alpha-D-Glucose 6-phosphate <=> beta-D-Fructose 6-phosphate (R02740, EC 5.3.1.9). Catalysed by glucose-6-phosphate isomerase: Mflv_1857.
  D-Gluconic acid => 6-Phospho-D-gluconate. ATP + D-Gluconic acid <=> ADP + 6-Phospho-D-gluconate (R01737, EC 2.7.1.12). Catalysed by gluconokinase: Mflv_0502.
  D-Ribose <=> D-Ribose 5-phosphate. ATP + D-Ribose <=> ADP + D-Ribose 5-phosphate (R01051, EC 2.7.1.15). Catalysed by ribokinase: Mflv_2643.
  alpha-D-Ribose 1-phosphate <=> D-Ribose 5-phosphate (R01057, EC 5.4.2.2). Catalysed by phosphoglucomutase: Mflv_4406.
  2-Deoxy-D-ribose 5-phosphate <=> D-Glyceraldehyde 3-phosphate. 2-Deoxy-D-ribose 5-phosphate <=> D-Glyceraldehyde 3-phosphate + Acetaldehyde (R01066, EC 4.1.2.4). Catalysed by deoxyribose-phosphate aldolase: Mflv_0097.
  Deoxyribose <=> 2-Deoxy-D-ribose 5-phosphate. 2-Deoxy-D-ribose 5-phosphate + ADP <=> Deoxyribose + ATP (R02750, EC 2.7.1.15). Catalysed by ribokinase: Mflv_2643.

This pathway is Pentose phosphate pathway - Mycolicibacterium gilvum PYR-GCK.
KEGG pathway mgi00030
Class: Metabolism > Carbohydrate metabolism

The pentose phosphate pathway is a process of glucose turnover that produces NADPH as reducing equivalents and pentoses as essential parts of nucleotides. There are two different phases in the pathway. One is irreversible oxidative phase in which glucose-6P is converted to ribulose-5P by oxidative decarboxylation, and NADPH is generated. The other is reversible non-oxidative phase in which phosphorylated sugars are interconverted to generate xylulose-5P, ribulose-5P, and ribose-5P. Phosphoribosyl pyrophosphate (PRPP) formed from ribose-5P is an activated compound used in the biosynthesis of histidine and purine/pyrimidine nucleotides. This pathway map also shows the Entner-Doudoroff pathway where 6-P-gluconate is dehydrated and then cleaved into pyruvate and glyceraldehyde-3P.

Modules complete in this genome:
  Pentose phosphate pathway (Pentose phosphate cycle) (M00004)
  PRPP biosynthesis, ribose-5P => PRPP (M00005)
  Pentose phosphate pathway, oxidative phase, glucose-6P => ribulose-5P (M00006)
  Pentose phosphate pathway, non-oxidative phase, fructose-6P => ribose-5P (M00007)
